Cellular respiration > oxidative phosphorylation > NADH dehydrogenase complex > non-core modules > carbonic anhydrase module > component CAL
Cucumis sativus, MapMan bin assignment (MapMan store resource 536)

Identifier: 2.4.1.4.10.2
Parent bin: Cellular respiration > oxidative phosphorylation > NADH dehydrogenase complex > non-core modules > carbonic anhydrase module

Genes assigned to this bin (3):
- csav3_1g000460
- csav3_2g028880
- csav3_4g005550
